# Wnk3
Organism: Mus musculus (translated from human by orthology)
Identifier: Q80XP9
Protein name: Serine/threonine-protein kinase WNK3

Regulation collected from pathway and interaction resources:
Klhl2 (Kelch-like protein 2) inhibits Wnk3 [ELM, SIGNOR; PMID 23838290]
Wnk3 (Serine/threonine-protein kinase WNK3) acts on Wnk3 [HINT, iPTMnet; PMID 36712947]
Hif1a (Hypoxia-inducible factor 1-alpha) regulates transcription of Wnk3 [HTRIdb, JASPAR, PAZAR, DoRothEA confidence C; PMID 19828020]
Binding partners, no direction known: Casp3 [Lit-BM-17, SPIKE; PMID 16501604, 17145710]; Klhl3 [ELM, HINT; PMID 23838290, 35179207]